Staphylococcus sp. SM9054

Carbohydrate-active enzymes of this genome, by CAZy family (locus or protein name [GenBank protein]).
Taxonomy ID: 2807624
Lineage: cellular organisms; Bacteria; Bacillati; Bacillota; Bacilli; Caryophanales; Staphylococcaceae; Staphylococcus; unclassified Staphylococcus
Glycoside Hydrolases (GH) in 14 proteins; GlycosylTransferases (GT) in 21 proteins; Polysaccharide Lyases (PL) in 2 proteins; Carbohydrate Esterases (CE) in 2 proteins; Carbohydrate-Binding Modules (CBM) in 5 proteins

GH1
  JQN77_02200 [QRX79825.1]
  JQN77_06390 (LacG) [QRX80596.1]
GH13
  JQN77_01170 (TreC) [QRX79643.1]
  JQN77_11290 [QRX78956.1]
GH32
  JQN77_00155 [QRX79477.1]
GH73
  JQN77_05820 [QRX80486.1]
  JQN77_08840 [QRX78490.1]
  JQN77_12625 [QRX79212.1]
  JQN77_04065 [QRX80159.1]
GH170
  JQN77_02590 [QRX79899.1]
GHnc
  JQN77_03040 [QRX79981.1]
  JQN77_13775 [QRX79390.1]
  JQN77_04490 (IsaA) [QRX80238.1]
  JQN77_00475 (SceD) [QRX79533.1]
GT2
  JQN77_07510 (CsbB) [QRX78241.1]
  JQN77_03955 (PgaC) [QRX80139.1]
  JQN77_02240 (TarS) [QRX79833.1]
  JQN77_04520 (CrtQ) [QRX80243.1]
  JQN77_07190 [QRX78179.1]
GT4
  JQN77_02890 [QRX79954.1]
  JQN77_02755 [QRX79928.1]
  JQN77_04045 (GtfA) [QRX80155.1]
  JQN77_08750 (fragment) [QRX78472.1]
  JQN77_11040 (BshA) [QRX78908.1]
  JQN77_06770 [QRX80666.1]
  JQN77_06775 [QRX80667.1]
GT8
  JQN77_04050 (GtfB) [QRX80156.1]
GT26
  JQN77_07170 [QRX78175.1]
GT28
  JQN77_08640 [QRX78455.1]
  JQN77_10835 [QRX78868.1]
GT51
  JQN77_11000 [QRX78900.1]
  JQN77_12390 [QRX79167.1]
  JQN77_13340 (SgtB) [QRX79310.1]
GT119
  JQN77_09150 (FtsW) [QRX78550.1]
  JQN77_00420 [QRX79522.1]
PL8
  JQN77_12780 [QRX79241.1]
  JQN77_06310 [QRX80581.1]
CE4
  JQN77_03945 (IcaB) [QRX80137.1]
CE9
  JQN77_07495 (NagA) [QRX78238.1]
CBM50
  JQN77_07785 [QRX78293.1]
  JQN77_11150 (EbpS) [QRX78930.1]
  JQN77_02990 (SpA) [QRX79973.1]
CBM50+CBM50
  JQN77_07310 [QRX78202.1]
CBM50+CBM50+CBM50
  JQN77_01225 (AaA) [QRX79653.1]